MapMan bin: Coenzyme metabolism > molybdenum cofactor biosynthesis > molybdenum ion insertion
Species: Helianthus annuus
Database: MapMan bin assignment (PLAZA 5.0)
Identifier: 7.1.3
Parent bin: Coenzyme metabolism > molybdenum cofactor biosynthesis
Child terms with annotated genes: Coenzyme metabolism > molybdenum cofactor biosynthesis > molybdenum ion insertion > bifunctional molybdopterin adenylyltransferase and molybdenumtransferase (CNX1) (1)

Coenzyme metabolism > molybdenum cofactor biosynthesis > molybdenum ion insertion > bifunctional molybdopterin adenylyltransferase and molybdenumtransferase (CNX1) (1):
- HanXRQChr06g0180651
